AGORA2 Anaerobacillus macyae DSM 16346: Unassigned
Organism: Anaerobacillus macyae DSM 16346
5 reactions and 6 genes.

1. Propanoate:CoA ligase (AMP-forming) irreversible (r0318i)
   ATP + H+ + Propionate => Propinol adenylate + Diphosphate  (cytosol)
   Genes: AB986_RS16035 or AB986_RS14710

2. Propinol Adenylate:Coa Ligase (AMP-Forming) Ec:6.2.1.17 Ec:6.2.1.1 (r0220)
   Propinol adenylate + CoA <=> AMP + H+ + Propanoyl-CoA  (cytosol)
   Genes: AB986_RS14710 or AB986_RS16035

3. ATP:(R)-Glycerate 3-Phosphotransferase Ec:2.7.1.31 (r0339)
   ATP + D-glycerate => 3-Phospho-D-glycerate + ADP + H+  (cytosol)
   Genes: AB986_RS13485 or AB986_RS07815

4. Isocitrate:NADP+ Oxidoreductase (Decarboxylating) Ec:1.1.1.42 (r0422)
   Isocitrate + NADP+ <=> oxalatosuccinate(3-) + H+ + NADPH  (cytosol)
   Genes: AB986_RS16340 or AB986_RS18530

5. Oxalosuccinate:NADP+ Oxidoreductase (Decarboxylating) Ec:1.1.1.42 (r0082)
   oxalatosuccinate(3-) + H+ => 2-Oxoglutarate + CO2  (cytosol)
   Genes: AB986_RS16340 or AB986_RS18530